Organism: Gallus gallus

Inferred computationally, by protein orthology, from the curated human pathway; names of forms and residue numbers follow that pathway's proteins.

Steps (the source gives no order):

Reaction 1: Conjugation of SUMO1 to MDM2
Equation: MDM2 + SUMO1:C93-UBE2I => monoSUMO1-K182-MDM2 + UBE2I
Takes place in: nucleoplasm
Enzyme or catalyst: Nuclear Pore Complex (NPC) [nuclear envelope], SUMO transferase activity (active unit: LOC776067)
Where:
  SUMO1:C93-UBE2I = complex of SUMO1-C93-UBE2I, UBE2I-G97-SUMO1
  SUMO1-C93-UBE2I: with S-(glycyl)-L-cysteine (Cys-Gly) at 93
  UBE2I-G97-SUMO1: with S-(glycyl)-L-cysteine (Cys-Gly) at 97
  monoSUMO1-K182-MDM2: with sumoylated lysine at 182
  Nuclear Pore Complex (NPC) = complex of 8 NUP98-4, 32 NUP88, 8 NUP153, 8 LOC776067, 16 NUP42, 32 Nup93 complex, 32 NUP50, 48 RAE1, 16 NUP188, 16 SEH1L-2, 8 NUP214, 32 NDC1, 32 Nup62 Complex, 8 AAAS(1-546), 32 Nup107-160 complex, 16 TPR, 16 NUP210, 16 POM121C
  Nup93 complex = complex of NUP205, NUP155, NUP93, NUP35
  Nup62 Complex = complex of NUP62 (NUP62CL), NUP54, NUP58-1 (RCJMB04_10d12)
  Nup107-160 complex = complex of NUP160, NUP43, SEC13, NUP85, NUP98-5, SEH1L-1, NUP37, NUP133, NUP107
Evidence (PubMed): 12393906
Follows, from another pathway: Transfer of SUMO1 from E1 to UBE2I (UBC9)

Reaction 2: Conjugation of SUMO1 to MDM2
Equation: MDM2 + SUMO1:C93-UBE2I => monoSUMO1-K182-MDM2 + UBE2I
Takes place in: nucleoplasm
Enzyme or catalyst: PML,TRIM27,PIAS1,2-1, SUMO transferase activity
Where:
  PML,TRIM27,PIAS1,2-1 = any of PIAS1, PIAS2-1 (RCJMB04_24l12), PML, Homologues of TRIM27
  Homologues of TRIM27 = any of TRIM7.2, TRIM27.2, TRIM7.1, TRIM39.2, TRIM27 (TRIM78)
Evidence (PubMed): 20972456, 12393906
Follows, from another pathway: Transfer of SUMO1 from E1 to UBE2I (UBC9)

Members (40): AAAS, LOC776067, MDM2, NDC1, NUP107, NUP133, NUP153, NUP155, NUP160, NUP188, NUP205, NUP210, NUP214, NUP35, NUP37, NUP42, NUP43, NUP50, NUP54, NUP62CL, NUP85, NUP88, NUP93, NUP98, PIAS1, PML, POM121C, RAE1, RCJMB04_10d12, RCJMB04_24l12, SEC13, SEH1L, SUMO1, TPR, TRIM27.2, TRIM39.2, TRIM7.1, TRIM7.2, TRIM78, UBE2I

Name of the pathway: SUMOylation of ubiquitinylation proteins
Reactome R-GGA-3232142

Parent pathway: SUMO E3 ligases SUMOylate target proteins

Evidence (PubMed): 18282128